Cell cycle organisation > mitosis and meiosis > metaphase to anaphase transition > Anaphase-Promoting Complex/Cyclosome (APC/C)-dependent ubiquitination > APC/C E3 ubiquitin protein ligase complex > catalytic core subcomplex > component APC10
Aegilops tauschii, MapMan bin assignment (PLAZA 5.0)

Identifier: 13.3.3.1.1.3.2
Parent bin: Cell cycle organisation > mitosis and meiosis > metaphase to anaphase transition > Anaphase-Promoting Complex/Cyclosome (APC/C)-dependent ubiquitination > APC/C E3 ubiquitin protein ligase complex > catalytic core subcomplex

Genes assigned to this bin (6):
AET1Gv20994600, AET3Gv20213600, AET4Gv20010600, AET6Gv20912800, AET7Gv20726700, AET7Gv21059800
